Organism: Dipodomys ordii. Proteins placed by automatic annotation (unreviewed entries).

Sub-pathway: lanosterol from farnesyl diphosphate
Step 1 of 3: squalene synthase (EC 2.5.1.21). Genes: Fdft1 (A0A1S3FV40)
  2 (2E,6E)-farnesyl diphosphate + NADH + H(+) = squalene + 2 diphosphate + NAD(+) [RHEA:32299]
  2 (2E,6E)-farnesyl diphosphate + NADPH + H(+) = squalene + 2 diphosphate + NADP(+) [RHEA:32295]
  presqualene diphosphate + NADPH + H(+) = squalene + diphosphate + NADP(+) [RHEA:22232]
  2 (2E,6E)-farnesyl diphosphate = presqualene diphosphate + diphosphate [RHEA:22672]
  presqualene diphosphate + NADH + H(+) = squalene + diphosphate + NAD(+) [RHEA:22228]
Step 2 of 3: squalene monooxygenase (EC 1.14.14.17). Genes: Sqle (A0A1S3FXA2)
  squalene + reduced [NADPH--hemoprotein reductase] + O2 = (S)-2,3-epoxysqualene + oxidized [NADPH--hemoprotein reductase] + H2O + H(+) [RHEA:25282]

Pathway: lanosterol biosynthesis (terpene metabolism) in Dipodomys ordii.
